superpathway of thiamin diphosphate biosynthesis I

Organism: Streptococcus pneumoniae Taiwan19F-14
Source: SPNE487213Cyc 17.0 (computationally predicted pathway/genome database)

Reactions in order:
[thiazole biosynthesis I (E. coli)]
1. a [ThiI sulfur-carrier protein]-L-cysteine + L-cysteine => a [ThiI sulfur-carrier protein]-S-sulfanylcysteine + L-alanine (EC 2.8.1.7; RXN-9787)
   enzyme: cysteine desulfurase, encoded by SPT_1321, SPT_1139, SPT_1332; located in cytoplasm
2. a ThiS sulfur-carrier protein + ATP => a carboxy-adenylated-[ThiS sulfur-carrier protein] + diphosphate (EC 2.7.7.73; RXN-9789)
   no enzyme is linked to this step in the database
3. a [ThiI sulfur-carrier protein]-S-sulfanylcysteine + a carboxy-adenylated-[ThiS sulfur-carrier protein] => a thiocarboxy-adenylated-[ThiS-Protein] + a ThiI sulfur-carrier protein + AMP (EC 2.8.1; RXN-9788)
   no enzyme is linked to this step in the database
   follows step 1
4. L-tyrosine + S-adenosyl-L-methionine + a reduced electron acceptor => 2-iminoacetate + 4-methylphenol + 5'-deoxyadenosine + L-methionine + an oxidized electron acceptor + 2 H+ (EC 4.1.99.19; RXN-11319)
   no enzyme is linked to this step in the database
5. H+ + pyruvate + D-glyceraldehyde 3-phosphate => 1-deoxy-D-xylulose 5-phosphate + CO2 (EC 2.2.1.7; DXS-RXN)
   enzyme: 1-deoxyxylulose-5-phosphate synthase, encoded by SPT_2139; located in cytoplasm; evidence: computational, PMID 15189570
6. 1-deoxy-D-xylulose 5-phosphate + 2-iminoacetate + a thiocarboxy-adenylated-[ThiS-Protein] => 2-[(2R,5Z)-(2-carboxy-4-methylthiazol-5(2H)-ylidene]ethyl phosphate + 2 H2O + a ThiS sulfur-carrier protein (EC 2.8.1.10; THIAZOLSYN2-RXN)
   no enzyme is linked to this step in the database
   follows step 3, 4
[4-amino-2-methyl-5-diphosphomethylpyrimidine biosynthesis]
7. 5-amino-1-(5-phospho-D-ribosyl)imidazole + S-adenosyl-L-methionine => 4-amino-2-methyl-5-phosphomethylpyrimidine + 5'-deoxyadenosine + L-methionine + formate + carbon monoxide + 3 H+ (EC 4.1.99.17; PYRIMSYN1-RXN)
   no enzyme is linked to this step in the database
8. 4-amino-2-methyl-5-phosphomethylpyrimidine + ATP => 4-amino-2-methyl-5-diphosphomethylpyrimidine + ADP (EC 2.7.4.7; PYRIMSYN3-RXN)
   enzyme: phosphomethylpyrimidine kinase, encoded by SPT_1536, thiD (SPT_0742); located in cytoplasm
[thiamin diphosphate biosynthesis I (E. coli)]
9. 2-[(2R,5Z)-(2-carboxy-4-methylthiazol-5(2H)-ylidene]ethyl phosphate + 4-amino-2-methyl-5-diphosphomethylpyrimidine + 2 H+ => thiamin phosphate + CO2 + diphosphate (EC 2.5.1.3; RXN-12611)
   enzyme: thiamine-phosphate pyrophosphorylase, encoded by thiE (SPT_0741), thiE1 (SPT_0734); located in cytoplasm
10. thiamin phosphate + ATP => thiamin diphosphate + ADP (EC 2.7.4.16; THI-P-KIN-RXN)
   no enzyme is linked to this step in the database

Genes (8): SPT_1321, SPT_1139, SPT_1332, SPT_2139, SPT_1536, thiD, thiE, thiE1

Identifier: THISYN-PWY
Synonyms: superpathway of thiamin diphosphate biosynthesis (E .coli); superpathway of vitamin B1 biosynthesis (E .coli)
Pathway class: Thiamin Biosynthesis
Sub-pathways: thiazole biosynthesis I (E. coli); thiamin diphosphate biosynthesis I (E. coli); 4-amino-2-methyl-5-diphosphomethylpyrimidine biosynthesis
Linked pathways: L-tyrosine -> tyrosine biosynthesis I; 5-amino-1-(5-phospho-D-ribosyl)imidazole -> 5-Aminoimidazole Ribonucleotide Biosynthesis
Evidence: computational
